Organism: Digitaria exilis
Source: MapMan bin assignment (PLAZA 5.0)

Genes assigned to this bin (2):
- Dexi6A01G0004280
- Dexi6B01G0003990

MapMan bin: RNA processing > pre-mRNA splicing > U6-associated LSm accessory ribonucleoprotein complex > component LSm2
Identifier: 16.2.3.2
Parent bin: RNA processing > pre-mRNA splicing > U6-associated LSm accessory ribonucleoprotein complex
